# Solute transport > carrier-mediated transport > CDF superfamily > CaCA family > cation antiporter (CAX)

Organism: Durio zibethinus
Source: MapMan bin assignment (PLAZA 5.0)

Genes assigned to this bin (10):
Duzib093G0328, Duzib106G0778, Duzib128G0988, Duzib133G1253, Duzib150G1221, Duzib168G1295, Duzib170G0840, Duzib213G0848, Duzib268G0588, Duzib268G0721

Identifier: 24.2.9.1.1
Parent bin: Solute transport > carrier-mediated transport > CDF superfamily > CaCA family
